AMP biosynthesis via de novo pathway in Buchnera aphidicola (Brachycaudus cardui)

Class: Purine metabolism. Proteins placed by automatic annotation (unreviewed entries).

Sub-pathway: AMP from IMP
Step 1 of 2: adenylosuccinate synthase (EC 6.3.4.4). Genes: purA (D9V67_02910, A0A4D6Y8R5)
  IMP + L-aspartate + GTP = N(6)-(1,2-dicarboxyethyl)-AMP + GDP + phosphate + 2 H(+) [RHEA:15753]
Step 2 of 2: adenylosuccinate lyase (EC 4.3.2.2). Genes: D9V67_01345 (A0A4D6XUG3)
  N(6)-(1,2-dicarboxyethyl)-AMP = fumarate + AMP [RHEA:16853]
  (2S)-2-[5-amino-1-(5-phospho-beta-D-ribosyl)imidazole-4-carboxamido]succinate = 5-amino-1-(5-phospho-beta-D-ribosyl)imidazole-4-carboxamide + fumarate [RHEA:23920]
